# Monobactam biosynthesis - Kurthia zopfii
KEGG pathway kzo00261
Organism: Kurthia zopfii (Prokaryotes > Bacteria > Bacilli > Kurthia)
The steps and any description are KEGG's general ones. This genome's genes are matched to them by orthology.
Class: Metabolism > Biosynthesis of other secondary metabolites

Monobactams are beta-lactam antibiotics containing a monocyclic beta-lactam nucleus, which is structurally different from penicillin and cephalosporin core structures with another fused ring. This diagram shows biosynthesis of nocardicin A, a naturally occurring monobactam, via the pentapeptide formed by condensation of L-4-hydroxyphenylglycine (L-pHPG), L-arginine and L-serine. Other naturally occurring monobactams are also shown but the biosynthetic pathway is not yet fully characterized. Sulfazecin and other 3-aminomonobactamic acid derivatives are derived from serine or threonine, and tabtoxinine-beta-lactam is a phytotoxin. Aztreonam, a synthetic monobactam originally isolated as SQ 26,180 from Chromobacterium violaceum, is the first clinically used monobactam.

Reactions
  L-Aspartate => 4-Phospho-L-aspartate. ATP + L-Aspartate <=> ADP + 4-Phospho-L-aspartate (R00480, EC 2.7.2.4). Catalysed by aspartate kinase: thrA (NCTC404_01811), lysC (NCTC404_02739).
  Sulfate => Adenylyl sulfate. ATP + Sulfate <=> Diphosphate + Adenylyl sulfate (R00529, EC 2.7.7.4). Catalysed by sulfate adenylyltransferase: sat_cysC (NCTC404_00240).
  Pyruvate + L-Aspartate 4-semialdehyde => (2S,4S)-4-Hydroxy-2,3,4,5-tetrahydrodipicolinate. L-Aspartate 4-semialdehyde + Pyruvate <=> (2S,4S)-4-Hydroxy-2,3,4,5-tetrahydrodipicolinate + H2O (R10147, EC 4.3.3.7). Catalysed by 4-hydroxy-tetrahydrodipicolinate synthase: dapA (NCTC404_00005).
  (2S,4S)-4-Hydroxy-2,3,4,5-tetrahydrodipicolinate => 2,3,4,5-Tetrahydrodipicolinate. 2,3,4,5-Tetrahydrodipicolinate + NAD+ + H2O <=> (2S,4S)-4-Hydroxy-2,3,4,5-tetrahydrodipicolinate + NADH + H+ (R04198, EC 1.17.1.8). Catalysed by 4-hydroxy-tetrahydrodipicolinate reductase: dapB (NCTC404_01734).
  (2S,4S)-4-Hydroxy-2,3,4,5-tetrahydrodipicolinate => 2,3,4,5-Tetrahydrodipicolinate. 2,3,4,5-Tetrahydrodipicolinate + NADP+ + H2O <=> (2S,4S)-4-Hydroxy-2,3,4,5-tetrahydrodipicolinate + NADPH + H+ (R04199, EC 1.17.1.8). Catalysed by 4-hydroxy-tetrahydrodipicolinate reductase: dapB.

Other genes on the map
  asd (NCTC404_00006): Aspartate-semialdehyde dehydrogenase [K00133; EC 1.2.1.11]
